One subsystem of EMBL GEMs Paenibacillus pini JCM 16418, a genome-scale metabolic model of Paenibacillus pini JCM 16418: 3 reactions and 3 genes.
The model file names no subsystems; reactions are grouped by the subsystem or pathway that their identifiers have in BiGG, VMH, KEGG or MetaCyc, so a group may be only a fragment of its pathway.

reaction | equation | compartment | EC | gene rule | PMID
Adenylate kinase (Inorganic triphosphate) | AMP + Inorganic triphosphate <=> ADP + Diphosphate | cytosol | 2.7.4.3 | WP_036652530.1 | -
CTP synthase  NH3 | ATP + Ammonium + UTP => ADP + CTP + 2 H+ + Phosphate | cytosol | 6.3.4.2 | WP_036652892.1 | -
5-Methylcytosine aminohydrolase | H+ + H2O + 5-Methylcytosine <=> Ammonium + Thymine | cytosol | 3.5.4.1 | WP_052020639.1 | -

Subsystem: Nucleotide Metabolism